One subsystem of AGORA2 Kandleria vitulina DSM 20405, a genome-scale metabolic model of Kandleria vitulina DSM 20405, version 2.01: 4 reactions and 11 genes.
Reactions are grouped by the subsystem they have in other AGORA2 strains.

1. a-galactosidase (stachyose), EC 3.2.1.22
   H2O + Stachyose <=> D-Galactose + Raffinose  (cytoplasm)
   Genes: g.241318.CDS.1703 or g.241318.CDS.19
   MetaNetX MNXR35877

2. Raffinose galactohydrolase, EC 3.2.1.22
   H2O + Raffinose => D-Galactose + Sucrose  (cytoplasm)
   Genes: g.241318.CDS.19 or g.241318.CDS.1703
   MetaNetX MNXR32322

3. raffinose hydrolyzing enzyme, EC 3.2.1.26
   H2O + Raffinose => D-Fructose + Melibiose  (cytoplasm)
   Genes: g.241318.CDS.1674 or g.241318.CDS.1061 or g.241318.CDS.2022 or g.241318.CDS.1697 or g.241318.CDS.465 or g.241318.CDS.1566 or g.241318.CDS.1312 or g.241318.CDS.956 or g.241318.CDS.906
   MetaNetX MNXR84097

4. a-galactosidase (melibiose), EC 3.2.1.22
   H2O + Melibiose => D-Galactose + D-glucose  (cytoplasm)
   Genes: g.241318.CDS.19 or g.241318.CDS.1703
   MetaNetX MNXR93706

Genes: g.241318.CDS.19, g.241318.CDS.1703, g.241318.CDS.1674, g.241318.CDS.1061, g.241318.CDS.2022, g.241318.CDS.1697, g.241318.CDS.465, g.241318.CDS.1566, g.241318.CDS.1312, g.241318.CDS.956, g.241318.CDS.906

Subsystem: Plant polysaccharide degradation